MapMan bin: Lipid metabolism > phytosterol metabolism > phytosterol C4-demethylation complex > 3-beta hydroxysteroid dehydrogenase component CSD
Species: Zea mays
Database: MapMan bin assignment (MapMan store resource 537)
Identifier: 5.5.2.3
Parent bin: Lipid metabolism > phytosterol metabolism > phytosterol C4-demethylation complex

Genes assigned to this bin (4):
- LOC100283692 (sterol-4-alpha-carboxylate 3-dehydrogenase, decarboxylating)
- LOC100383338 (3beta-hydroxysteroid-dehydrogenase/decarboxylase)
- LOC103647586 (3beta-hydroxysteroid-dehydrogenase/decarboxylase)
- Zm00001d029451
